Organism: Lupinus albus
Source: MapMan bin assignment (PLAZA 5.0)

Genes assigned to this bin (1):
- Lalb_Chr05g0229591

MapMan bin: Protein modification > phosphorylation > bifunctional protein kinase and mRNA endoribonuclease (IRE)
Identifier: 18.4.12
Parent bin: Protein modification > phosphorylation
